Peptidoglycan recycling in Colwellia demingiae

Class: Cell wall biogenesis. Proteins placed by automatic annotation (unreviewed entries).

Member: anhydro-N-acetylmuramic acid kinase (EC 2.7.1.170). Genes: anmK (ESZ36_03910, A0A5C6QQ01)
  1,6-anhydro-N-acetyl-beta-muramate + ATP + H2O = N-acetyl-D-muramate 6-phosphate + ADP + H(+) [RHEA:24952]
Member: N-acetylmuramic acid 6-phosphate etherase (EC 4.2.1.126). Genes: murQ (ESZ36_16910, A0A5C6QBF1)
  N-acetyl-D-muramate 6-phosphate + H2O = N-acetyl-D-glucosamine 6-phosphate + (R)-lactate [RHEA:26410]
Member: UDP-N-acetylmuramate L-alanyl-gamma-D-glutamyl-meso-2,6-diaminoheptanedioate ligase (EC 6.3.2.45). Genes: mpl (ESZ36_19345, A0A5C6Q7U5)
  UDP-N-acetyl-alpha-D-muramate + L-alanyl-gamma-D-glutamyl-meso-2,6-diaminopimelate + ATP = UDP-N-acetyl-alpha-D-muramoyl-L-alanyl-gamma-D-glutamyl-meso-2,6-diaminopimelate + ADP + phosphate + H(+) [RHEA:29563]
